Ether lipid metabolism - Blastococcus brunescens
KEGG pathway bbrg00565
Organism: Blastococcus brunescens (Prokaryotes > Bacteria > Actinomycetota > Blastococcus)
Projected from a reference pathway through KEGG orthologs, so not all of it need apply to this organism.
Class: Metabolism > Lipid metabolism

## Reactions
- O-1-Alk-1-enyl-2-acyl-sn-glycero-3-phosphoethanolamine => 2-Acyl-1-(1-alkenyl)-sn-glycero-3-phosphate. O-1-Alk-1-enyl-2-acyl-sn-glycero-3-phosphoethanolamine + H2O <=> 2-Acyl-1-(1-alkenyl)-sn-glycero-3-phosphate + Ethanolamine (R07385, EC 3.1.4.4). Catalysed by phospholipase D1/2: U6N30_14895.
- Acylglycerone phosphate => O-Alkylglycerone phosphate. Acylglycerone phosphate + Long-chain alcohol <=> O-Alkylglycerone phosphate + Long-chain acid anion (R04311, EC 2.5.1.26). Catalysed by alkyldihydroxyacetonephosphate synthase: U6N30_29620, U6N30_31635.
